# Biosynthesis of various antibiotics - Burkholderia ubonensis
KEGG pathway bub00998
Organism: Burkholderia ubonensis (Prokaryotes > Bacteria > Betaproteobacteria > Burkholderia)
Genes are placed on KEGG's reference pathway by orthology. The organism may not use every step.
Class: Metabolism > Biosynthesis of other secondary metabolites

Reactions:
  Anthraniloyl-CoA => 2-Methylquinolin-4-ol. Anthraniloyl-CoA + 2 Malonyl-CoA <=> 2-Methylquinolin-4-ol + 3 CO2 + 3 CoA (R12049, EC 2.3.1.-). Catalysed by acyl carrier protein: BW23_2133, BW23_427, BW23_428, acpP (BW23_607), BW23_6188.
  Phosphoenolpyruvate <=> 3-Phosphonopyruvate (R00661, EC 5.4.2.9). Catalysed by phosphoenolpyruvate phosphomutase: aepX (BW23_4919).
  3-Phosphonopyruvate => Phosphonoacetaldehyde. 3-Phosphonopyruvate <=> Phosphonoacetaldehyde + CO2 (R04053, EC 4.1.1.82). Catalysed by phosphonopyruvate decarboxylase: aepY (BW23_4918).

Compounds on the reference map, across all species:
ATP; Pyruvate; Acetyl-CoA; L-Glutamate; 2-Oxoglutarate; Oxaloacetate; L-Aspartate; FMN; L-Arginine; L-Serine; Phosphoenolpyruvate; L-Ornithine; L-Tyrosine; Malonyl-CoA; D-Fructose 6-phosphate; Nitrite; D-Glucose 6-phosphate; Anthranilate; Isopentenyl diphosphate; 3-Phospho-D-glycerate; Chorismate; Prephenate; D-Erythrose 4-phosphate; Geranylgeranyl diphosphate; L-Aspartate 4-semialdehyde; trans,trans-Farnesyl diphosphate; O-Acetyl-L-serine; O-Phospho-L-serine; 3-(4-Hydroxyphenyl)pyruvate; Puromycin; Pentalenene; Anthraniloyl-CoA; 3-Phosphonopyruvate; Phosphonoacetaldehyde; L-2,3-Diaminopropanoate; N(omega)-Hydroxyarginine; 2-Hydroxyethylphosphonate; (S)-2-Hydroxypropylphosphonate; Fosfomycin; 3'-Keto-3'-deoxy-ATP; 3'-Keto-3'-deoxy-AMP; 3'-Amino-3'-deoxy-AMP; N6,N6,O-Tridemethylpuromycin-5'-phosphate; N-Acetyl-N6,N6,O-tridemethylpuromycin-5'-phosphate; N-Acetyl-N6,O-didemethylpuromycin-5'-phosphate; N-Acetyl-O-demethylpuromycin-5'-phosphate; N-Acetyl-O-demethylpuromycin; N-Acetylpuromycin; Hydroxyurea; Cycloserine; Fumagillin; Aurachin D; 3-Amino-4-hydroxybenzoate; Kanosamine; Kanosamine 6-phosphate; Terpentetriene; Terpentedienyl diphosphate; Pentalen-13-al; Pentalenolactone F; Pentalenolactone D; 1-Deoxy-11-oxopentalenate; Neopentalenolactone D; 1-Deoxy-11beta-hydroxypentalenate; 1-Deoxypentalenate; Pentalenate; Pentalenolactone; O-Ureido-L-serine; O-Ureido-D-serine; 3-Dehydro-D-glucose 6-phosphate; L-Dihydroanticapsin; L-Anticapsin; Bacilysin; 3-[(4R)-4-Hydroxycyclohexa-1,5-dien-1-yl]-2-oxopropanoate; N3-Fumaroyl-L-2,3-diaminopropanoate; Dapdiamide A; Dapdiamide B; Dapdiamide C; 3-{[(2E)-4-Amino-4-oxobut-2-enoyl]amino}-L-alanine; 3-[(1E,4R)-4-Hydroxycyclohex-2-en-1-ylidene]-2-oxopropanoate; (3E)-3-[(1R,5R,6S)-5-Hydroxy-7-oxabicyclo[4.1.0]heptan-2-ylidene]-2-oxopropanoate; 3-[(1R,2S,5R,6S)-5-Hydroxy-7-oxabicyclo[4.1.0]heptan-2-yl]-2-oxopropanoate; Terpentecin; Aurachin B; 4-Hydroxy-2-methyl-3-oxo-4-[(2E,6E)-farnesyl]-3,4-dihydroquinoline 1-oxide; Aurachin C; N-[(2S)-2-Amino-2-carboxyethyl]-L-glutamate; 8-Amino-8-demethylriboflavin; Roseoflavin; 8-Demethyl-8-(methylamino)riboflavin; 8-Demethyl-8-formylriboflavin 5'-phosphate; 8-Carboxy-8-demethylriboflavin 5'-phosphate; 8-Amino-8-demethylriboflavin 5'-phosphate; 2-Methylquinolin-4-ol; Aurachin B epoxide; Aurachin A; Cytidine 5'-{[hydroxy(2-hydroxyethyl)phosphonoyl]phosphate}; Cytidine 5'-({hydroxy[(S)-2-hydroxypropyl]phosphonoyl}phosphate); (2S)-2-Nitrobutanedioate; Cremeomycin; 3-Amino-2-hydroxy-4-methoxybenzoate; 3-Amino-2,4-dihydroxybenzoate; (+)-exo-beta-Bergamotene; Fumagillol; 5-Dehydrofumagillol; 5-Dehydro-6-demethoxyfumagillol; 5-Dehydro-6-demethoxy-6-hydroxyfumagillol; Prefumagillin; Dodecapentaenoyl-[acyl-carrier protein]

Related pathways:
  Glycolysis / Gluconeogenesis; Citrate cycle (TCA cycle); Pentose phosphate pathway; Arginine biosynthesis; Alanine, aspartate and glutamate metabolism; Glycine, serine and threonine metabolism; Phenylalanine, tyrosine and tryptophan biosynthesis; Phosphonate and phosphinate metabolism; Terpenoid backbone biosynthesis
